IMP biosynthesis via de novo pathway in Winslowiella iniecta

Class: Purine metabolism. Proteins placed by automatic annotation (unreviewed entries).

Sub-pathway: IMP from 5-formamido-1-(5-phospho-D-ribosyl)imidazole-4-carboxamide
Step 1 of 1: IMP cyclohydrolase (EC 3.5.4.10); phosphoribosylaminoimidazolecarboxamide formyltransferase (EC 2.1.2.3). Genes: purH (NG42_20240, A0A0L7T038)
  IMP + H2O = 5-formamido-1-(5-phospho-D-ribosyl)imidazole-4-carboxamide [RHEA:18445]
  (6R)-10-formyltetrahydrofolate + 5-amino-1-(5-phospho-beta-D-ribosyl)imidazole-4-carboxamide = 5-formamido-1-(5-phospho-D-ribosyl)imidazole-4-carboxamide + (6S)-5,6,7,8-tetrahydrofolate [RHEA:22192]

Sub-pathway: N(1)-(5-phospho-D-ribosyl)glycinamide from 5-phospho-alpha-D-ribose 1-diphosphate
Step 1 of 2: amidophosphoribosyltransferase (EC 2.4.2.14). Genes: purF (NG42_02000, A0A0L7TB04)
  5-phospho-beta-D-ribosylamine + L-glutamate + diphosphate = 5-phospho-alpha-D-ribose 1-diphosphate + L-glutamine + H2O [RHEA:14905]
Step 2 of 2: phosphoribosylamine--glycine ligase (EC 6.3.4.13). Genes: purD (NG42_20245, A0A0L7T015)
  5-phospho-beta-D-ribosylamine + glycine + ATP = N(1)-(5-phospho-beta-D-ribosyl)glycinamide + ADP + phosphate + H(+) [RHEA:17453]

Sub-pathway: N(2)-formyl-N(1)-(5-phospho-D-ribosyl)glycinamide from N(1)-(5-phospho-D-ribosyl)glycinamide (10-formyl THF route)
Step 1 of 1: phosphoribosylglycinamide formyltransferase 1 (EC 2.1.2.2). Genes: purN (NG42_01270, A0A0L7TAM6)
  N(1)-(5-phospho-beta-D-ribosyl)glycinamide + (6R)-10-formyltetrahydrofolate = N(2)-formyl-N(1)-(5-phospho-beta-D-ribosyl)glycinamide + (6S)-5,6,7,8-tetrahydrofolate + H(+) [RHEA:15053]

Sub-pathway: N(2)-formyl-N(1)-(5-phospho-D-ribosyl)glycinamide from N(1)-(5-phospho-D-ribosyl)glycinamide (formate route)
Step 1 of 1: phosphoribosylglycinamide formyltransferase 2 (EC 6.3.1.21). Genes: purT (NG42_13955, A0A0L7T179)
  N(1)-(5-phospho-beta-D-ribosyl)glycinamide + formate + ATP = N(2)-formyl-N(1)-(5-phospho-beta-D-ribosyl)glycinamide + ADP + phosphate + H(+) [RHEA:24829]

Sub-pathway: 5-amino-1-(5-phospho-D-ribosyl)imidazole from N(2)-formyl-N(1)-(5-phospho-D-ribosyl)glycinamide
Step 1 of 2: phosphoribosylformylglycinamidine synthase (EC 6.3.5.3). Genes: purL (NG42_17085, A0A0L7SYV4)
  N(2)-formyl-N(1)-(5-phospho-beta-D-ribosyl)glycinamide + L-glutamine + ATP + H2O = 2-formamido-N(1)-(5-O-phospho-beta-D-ribosyl)acetamidine + L-glutamate + ADP + phosphate + H(+) [RHEA:17129]
Step 2 of 2: phosphoribosylformylglycinamidine cyclo-ligase (EC 6.3.3.1). Genes: purM (NG42_01275, A0A0L7TAK2)
  2-formamido-N(1)-(5-O-phospho-beta-D-ribosyl)acetamidine + ATP = 5-amino-1-(5-phospho-beta-D-ribosyl)imidazole + ADP + phosphate + H(+) [RHEA:23032]

Sub-pathway: 5-amino-1-(5-phospho-D-ribosyl)imidazole-4-carboxylate from 5-amino-1-(5-phospho-D-ribosyl)imidazole (N5-CAIR route)
Step 1 of 2: 5-(carboxyamino)imidazole ribonucleotide synthase (EC 6.3.4.18). Genes: purK (NG42_10910, A0A0L7TG78)
  5-amino-1-(5-phospho-beta-D-ribosyl)imidazole + hydrogencarbonate + ATP = 5-carboxyamino-1-(5-phospho-D-ribosyl)imidazole + ADP + phosphate + 2 H(+) [RHEA:19317]
Step 2 of 2: 5-(carboxyamino)imidazole ribonucleotide mutase (EC 5.4.99.18). Genes: purE (NG42_10915, A0A0L7T3T1)
  5-carboxyamino-1-(5-phospho-D-ribosyl)imidazole + H(+) = 5-amino-1-(5-phospho-D-ribosyl)imidazole-4-carboxylate [RHEA:13193]

Sub-pathway: 5-amino-1-(5-phospho-D-ribosyl)imidazole-4-carboxamide from 5-amino-1-(5-phospho-D-ribosyl)imidazole-4-carboxylate
Step 1 of 2: phosphoribosylaminoimidazolesuccinocarboxamide synthase (EC 6.3.2.6). Genes: purC (NG42_01335, A0A0L7TAP9)
  5-amino-1-(5-phospho-D-ribosyl)imidazole-4-carboxylate + L-aspartate + ATP = (2S)-2-[5-amino-1-(5-phospho-beta-D-ribosyl)imidazole-4-carboxamido]succinate + ADP + phosphate + 2 H(+) [RHEA:22628]
Step 2 of 2: adenylosuccinate lyase (EC 4.3.2.2). Genes: NG42_03645 (A0A0L7THY6)
  N(6)-(1,2-dicarboxyethyl)-AMP = fumarate + AMP [RHEA:16853]
  (2S)-2-[5-amino-1-(5-phospho-beta-D-ribosyl)imidazole-4-carboxamido]succinate = 5-amino-1-(5-phospho-beta-D-ribosyl)imidazole-4-carboxamide + fumarate [RHEA:23920]

Sub-pathway: formate from 10-formyl-5,6,7,8-tetrahydrofolate
Step 1 of 1: formyltetrahydrofolate deformylase (EC 3.5.1.10). Genes: purU (NG42_14450, A0A0L7TBI5)
  (6R)-10-formyltetrahydrofolate + H2O = (6S)-5,6,7,8-tetrahydrofolate + formate + H(+) [RHEA:19833]
